A KEGG organism pathway
Organism: Paenibacillus bovis (Prokaryotes > Bacteria > Bacilli > Paenibacillus)
Projected from a reference pathway through KEGG orthologs, so not all of it need apply to this organism.

[Reactions]
- Propanoyl-CoA <=> Propionyladenylate. Propionyladenylate + CoA <=> AMP + Propanoyl-CoA (R00926, EC 6.2.1.1). Catalysed by acetyl-CoA synthetase: AR543_13335, AR543_12740.
- Propionyladenylate <=> Propanoate. ATP + Propanoate <=> Diphosphate + Propionyladenylate (R01354, EC 6.2.1.1). Catalysed by acetyl-CoA synthetase: AR543_13335, AR543_12740.
- Propanoyl phosphate <=> Propanoyl-CoA. Propanoyl-CoA + Orthophosphate <=> Propanoyl phosphate + CoA (R00921, EC 2.3.1.8). Catalysed by putative phosphotransacetylase: AR543_11595.
- 2-Oxobutanoate <=> Propanoyl-CoA. 2-Oxobutanoate + CoA <=> Propanoyl-CoA + Formate (R06987, EC 2.3.1.54). Catalysed by formate C-acetyltransferase: AR543_17055.
- Thiamin diphosphate + 2-Oxobutanoate => 2-(alpha-Hydroxypropyl)thiamine diphosphate. 2-Oxobutanoate + Thiamin diphosphate <=> 2-(alpha-Hydroxypropyl)thiamine diphosphate + CO2 (R10996, EC 1.2.4.4). Catalysed by 2-oxoisovalerate dehydrogenase E1 component subunit alpha: AR543_16855; 2-oxoisovalerate dehydrogenase E1 component subunit beta: AR543_16850.
- 2-(alpha-Hydroxypropyl)thiamine diphosphate + Enzyme N6-(lipoyl)lysine <=> Enzyme N6-(S-propyldihydrolipoyl)lysine + Thiamin diphosphate (R10997, EC 1.2.4.4). Catalysed by 2-oxoisovalerate dehydrogenase E1 component subunit alpha: AR543_16855; 2-oxoisovalerate dehydrogenase E1 component subunit beta: AR543_16850.
- Enzyme N6-(S-propyldihydrolipoyl)lysine => Enzyme N6-(dihydrolipoyl)lysine + Propanoyl-CoA. Propanoyl-CoA + Enzyme N6-(dihydrolipoyl)lysine <=> CoA + Enzyme N6-(S-propyldihydrolipoyl)lysine (R10998, EC 2.3.1.168). Catalysed by 2-oxoisovalerate dehydrogenase E2 component (dihydrolipoyl transacylase): AR543_16845.
- Enzyme N6-(dihydrolipoyl)lysine => Enzyme N6-(lipoyl)lysine. Enzyme N6-(dihydrolipoyl)lysine + NAD+ <=> Enzyme N6-(lipoyl)lysine + NADH + H+ (R07618, EC 1.8.1.4). Catalysed by dihydrolipoyl dehydrogenase: AR543_15155, AR543_16860.
- Propanoate <=> Propanoyl phosphate. ATP + Propanoate <=> ADP + Propanoyl phosphate (R01353, EC 2.7.2.1). Catalysed by acetate kinase: AR543_16290.
- Propenoyl-CoA => Propanoyl-CoA. Propanoyl-CoA + NADP+ <=> Propenoyl-CoA + NADPH + H+ (R00919, EC 1.3.1.-). Catalysed by acrylyl-CoA reductase (NADPH): AR543_11640.
- Acetyl-CoA => Malonyl-CoA. ATP + Acetyl-CoA + HCO3- <=> ADP + Orthophosphate + Malonyl-CoA (R00742, EC 6.4.1.2). Catalysed by acetyl-CoA carboxylase, biotin carboxylase subunit: AR543_16975; acetyl-CoA carboxylase carboxyl transferase subunit alpha: AR543_09825; acetyl-CoA carboxylase carboxyl transferase subunit beta: AR543_09820; acetyl-CoA carboxylase biotin carboxyl carrier protein: AR543_16980.
- Succinate <=> Succinyl-CoA. ATP + Succinate + CoA <=> ADP + Orthophosphate + Succinyl-CoA (R00405, EC 6.2.1.5). Catalysed by succinyl-CoA synthetase alpha subunit: AR543_11170; succinyl-CoA synthetase beta subunit: AR543_11165.
- 2-Hydroxybutanoic acid <=> 2-Oxobutanoate. 2-Hydroxybutanoic acid + NAD+ <=> 2-Oxobutanoate + NADH + H+ (R01000, EC 1.1.1.27). Catalysed by L-lactate dehydrogenase: AR543_04745, AR543_13395.
- Glycerone phosphate => Methylglyoxal. Glycerone phosphate <=> Methylglyoxal + Orthophosphate (R01016, EC 4.2.3.3). Catalysed by methylglyoxal synthase: AR543_16370.
- Hydroxyacetone => Propane-1,2-diol. Propane-1,2-diol + NAD+ <=> Hydroxyacetone + NADH + H+ (R10717, EC 1.1.1.6). Catalysed by glycerol dehydrogenase: AR543_10585.
- (S)-Lactaldehyde <=> Methylglyoxal. (S)-Lactaldehyde + NADP+ <=> Methylglyoxal + NADPH + H+ (R02260, EC 1.1.1.283). Catalysed by methylglyoxal/glyoxal reductase: AR543_13660, AR543_01080, AR543_04505.
- (S)-Lactaldehyde <=> Methylglyoxal. (S)-Lactaldehyde + NAD+ <=> Methylglyoxal + NADH + H+ (R10715, EC 1.1.1.6). Catalysed by glycerol dehydrogenase: AR543_10585.

Name of this pathway: Propanoate metabolism - Paenibacillus bovis
KEGG pathway pbv00640
Class: Metabolism > Carbohydrate metabolism
